# Pentose phosphate pathway - Photorhabdus asymbiotica
KEGG pathway pay00030
Organism: Photorhabdus asymbiotica (Prokaryotes > Bacteria > Enterobacteria > Photorhabdus)
Genes are placed on KEGG's reference pathway by orthology. The organism may not use every step.
Class: Metabolism > Carbohydrate metabolism

[Pentose phosphate pathway (Pentose phosphate cycle) (module M00004, complete in this genome)]
1. beta-D-Glucose 6-phosphate => D-Glucono-1,5-lactone 6-phosphate. beta-D-Glucose 6-phosphate + NADP+ <=> D-Glucono-1,5-lactone 6-phosphate + NADPH + H+ (R02736, EC 1.1.1.363, 1.1.1.49). Catalysed by glucose-6-phosphate 1-dehydrogenase: zwf (PAU_02443). Alternatively: beta-D-Glucose 6-phosphate + NAD+ <=> D-Glucono-1,5-lactone 6-phosphate + NADH + H+ (R10907, EC 1.1.1.363). Catalysed by glucose-6-phosphate 1-dehydrogenase: zwf.
2. D-Glucono-1,5-lactone 6-phosphate => 6-Phospho-D-gluconate. D-Glucono-1,5-lactone 6-phosphate + H2O <=> 6-Phospho-D-gluconate (R02035, EC 3.1.1.31). Catalysed by 6-phosphogluconolactonase: pgl (PAU_02942).
3. 6-Phospho-D-gluconate => D-Ribulose 5-phosphate. 6-Phospho-D-gluconate + NADP+ <=> D-Ribulose 5-phosphate + CO2 + NADPH + H+ (R01528, EC 1.1.1.44). Catalysed by 6-phosphogluconate dehydrogenase: gnd (PAU_02885). Alternatively: 6-Phospho-D-gluconate + NAD+ <=> D-Ribulose 5-phosphate + CO2 + NADH + H+ (R10221, EC 1.1.1.343). Catalysed by 6-phosphogluconate dehydrogenase: gnd.
4. D-Ribulose 5-phosphate <=> D-Xylulose 5-phosphate (R01529, EC 5.1.3.1). Catalysed by ribulose-phosphate 3-epimerase: rpe (PAU_00068).
5. From the product of step 3: D-Ribulose 5-phosphate <=> D-Ribose 5-phosphate. D-Ribose 5-phosphate <=> D-Ribulose 5-phosphate (R01056, EC 5.3.1.6). Catalysed by ribose 5-phosphate isomerase A: rpiA (PAU_01151).
6. D-Ribose 5-phosphate + D-Xylulose 5-phosphate <=> Sedoheptulose 7-phosphate + D-Glyceraldehyde 3-phosphate. Sedoheptulose 7-phosphate + D-Glyceraldehyde 3-phosphate <=> D-Ribose 5-phosphate + D-Xylulose 5-phosphate (R01641, EC 2.2.1.1). Catalysed by transketolase: tktA (PAU_00868).
7. Sedoheptulose 7-phosphate + D-Glyceraldehyde 3-phosphate <=> D-Erythrose 4-phosphate + D-Fructose 6-phosphate (R08575, EC 2.2.1.2). Catalysed by transaldolase: tal (PAU_00538).
8. D-Erythrose 4-phosphate + D-Xylulose 5-phosphate <=> D-Fructose 6-phosphate + D-Glyceraldehyde 3-phosphate. D-Fructose 6-phosphate + D-Glyceraldehyde 3-phosphate <=> D-Erythrose 4-phosphate + D-Xylulose 5-phosphate (R01067, EC 2.2.1.1). Catalysed by transketolase: tktA.
9. D-Fructose 6-phosphate <=> alpha-D-Glucose 6-phosphate. alpha-D-Glucose 6-phosphate <=> D-Fructose 6-phosphate (R13199, EC 5.3.1.9). Catalysed by glucose-6-phosphate isomerase: pgi (PAU_03932).
10. alpha-D-Glucose 6-phosphate <=> beta-D-Glucose 6-phosphate (R02739, EC 5.3.1.9). Catalysed by glucose-6-phosphate isomerase: pgi.

[Formaldehyde assimilation, ribulose monophosphate pathway (module M00345, partly present)]
1. D-Ribulose 5-phosphate + Formaldehyde <=> D-arabino-Hex-3-ulose 6-phosphate. Reaction R05338. No gene is listed for this step.
2. D-arabino-Hex-3-ulose 6-phosphate <=> D-Fructose 6-phosphate. Reaction R05339. No gene is listed for this step.
3. D-Fructose 6-phosphate => D-Fructose 1,6-bisphosphate. ATP + D-Fructose 6-phosphate <=> ADP + D-Fructose 1,6-bisphosphate (R00756, EC 2.7.1.11). Catalysed by 6-phosphofructokinase 1: pfkA (PAU_04264).
4. D-Fructose 1,6-bisphosphate <=> D-Glyceraldehyde 3-phosphate. D-Fructose 1,6-bisphosphate <=> Glycerone phosphate + D-Glyceraldehyde 3-phosphate (R01068, EC 4.1.2.13). Catalysed by fructose-bisphosphate aldolase, class II: fba (PAU_00879); fructose-bisphosphate aldolase, class I: fbaB (PAU_01758).

[Further reactions]
2-Dehydro-3-deoxy-6-phospho-D-gluconate <=> D-Glyceraldehyde 3-phosphate + Pyruvate (R05605, EC 4.1.2.14). Catalysed by 2-dehydro-3-deoxyphosphogluconate aldolase / (4S)-4-hydroxy-2-oxoglutarate aldolase: eda (PAU_00128).
D-Ribose 5-phosphate <=> 5-Phospho-alpha-D-ribose 1-diphosphate. ATP + D-Ribose 5-phosphate <=> AMP + 5-Phospho-alpha-D-ribose 1-diphosphate (R01049, EC 2.7.6.1). Catalysed by ribose-phosphate pyrophosphokinase: prs (PAU_02529).
2-Dehydro-3-deoxy-D-gluconate => 2-Dehydro-3-deoxy-6-phospho-D-gluconate. ATP + 2-Dehydro-3-deoxy-D-gluconate <=> ADP + 2-Dehydro-3-deoxy-6-phospho-D-gluconate (R01541, EC 2.7.1.45). Catalysed by 2-dehydro-3-deoxygluconokinase: kdgK (PAU_00127).
D-Fructose 1,6-bisphosphate => D-Fructose 6-phosphate. D-Fructose 1,6-bisphosphate + H2O <=> D-Fructose 6-phosphate + Orthophosphate (R00762, EC 3.1.3.11). Catalysed by fructose-1,6-bisphosphatase I: fbp (PAU_04051).
alpha-D-Glucose 6-phosphate <=> beta-D-Fructose 6-phosphate (R02740, EC 5.3.1.9). Catalysed by glucose-6-phosphate isomerase: pgi.
D-Gluconic acid => 6-Phospho-D-gluconate. ATP + D-Gluconic acid <=> ADP + 6-Phospho-D-gluconate (R01737, EC 2.7.1.12). Catalysed by gluconokinase: gntK (PAU_03867).
D-Ribose <=> D-Ribose 5-phosphate. ATP + D-Ribose <=> ADP + D-Ribose 5-phosphate (R01051, EC 2.7.1.15). Catalysed by ribokinase: rbsK (PAU_00055).
alpha-D-Ribose 1-phosphate <=> D-Ribose 5-phosphate (R01057, EC 5.4.2.2, 5.4.2.7). Catalysed by phosphoglucomutase: pgm (PAU_02994); phosphopentomutase: deoB (PAU_00515).
2-Deoxy-D-ribose 1-phosphate <=> 2-Deoxy-D-ribose 5-phosphate (R02749, EC 5.4.2.7). Catalysed by phosphopentomutase: deoB.
2-Deoxy-D-ribose 5-phosphate <=> D-Glyceraldehyde 3-phosphate. 2-Deoxy-D-ribose 5-phosphate <=> D-Glyceraldehyde 3-phosphate + Acetaldehyde (R01066, EC 4.1.2.4). Catalysed by deoxyribose-phosphate aldolase: deoC (PAU_00513).
Deoxyribose <=> 2-Deoxy-D-ribose 5-phosphate. 2-Deoxy-D-ribose 5-phosphate + ADP <=> Deoxyribose + ATP (R02750, EC 2.7.1.15). Catalysed by ribokinase: rbsK.

[Modules complete in this genome]
Glucuronate degradation, glucuronate => pyruvate + glyceraldehyde-3P (M00061)
Pentose phosphate pathway (Pentose phosphate cycle) (M00004)
PRPP biosynthesis, ribose-5P => PRPP (M00005)
Pentose phosphate pathway, oxidative phase, glucose-6P => ribulose-5P (M00006)
Pentose phosphate pathway, non-oxidative phase, fructose-6P => ribose-5P (M00007)
